Chromatin organisation > DNA methylation > RNA-independent DNA methylation > ASI1-AIPP1-EDM2 chromatin silencing regulator complex > component EDM2
Glycine max, MapMan bin assignment (MapMan store resource 533)

Identifier: 12.5.2.5.3
Parent bin: Chromatin organisation > DNA methylation > RNA-independent DNA methylation > ASI1-AIPP1-EDM2 chromatin silencing regulator complex

Genes assigned to this bin (3):
- LOC100810533 (protein ENHANCED DOWNY MILDEW 2)
- LOC100803073 (protein ENHANCED DOWNY MILDEW 2)
- LOC100806429 (protein ENHANCED DOWNY MILDEW 2)
